Organism: Rosistilla carotiformis. Proteins placed by automatic annotation (unreviewed entries).

Sub-pathway: iminoaspartate from L-aspartate (oxidase route)
Step 1 of 1: L-aspartate oxidase (EC 1.4.3.16). Genes: nadB (Poly24_46700, A0A518JZF8)
  L-aspartate + O2 = iminosuccinate + H2O2 [RHEA:25876]

Sub-pathway: nicotinate D-ribonucleotide from nicotinate
Step 1 of 1: nicotinate phosphoribosyltransferase (EC 6.3.4.21). Genes: pncB2 (Poly24_21370, A0A518JSC2)
  5-phospho-alpha-D-ribose 1-diphosphate + nicotinate + ATP + H2O = nicotinate beta-D-ribonucleotide + ADP + phosphate + diphosphate [RHEA:36163]

Sub-pathway: quinolinate from iminoaspartate
Step 1 of 1: quinolinate synthase (EC 2.5.1.72). Genes: nadA (Poly24_45330, A0A518JZ36)
  iminosuccinate + dihydroxyacetone phosphate = quinolinate + phosphate + 2 H2O + H(+) [RHEA:25888]

Sub-pathway: nicotinate D-ribonucleotide from quinolinate
Step 1 of 1: nicotinate-nucleotide diphosphorylase (carboxylating) (EC 2.4.2.19). Genes: nadC (Poly24_38990, A0A518JXB4)
  nicotinate beta-D-ribonucleotide + CO2 + diphosphate = quinolinate + 5-phospho-alpha-D-ribose 1-diphosphate + 2 H(+) [RHEA:12733]

Sub-pathway: deamido-NAD(+) from nicotinate D-ribonucleotide
Step 1 of 1: nicotinate-nucleotide adenylyltransferase (EC 2.7.7.18). Genes: nadD (Poly24_02480, A0A518JLY3)
  nicotinate beta-D-ribonucleotide + ATP + H(+) = deamido-NAD(+) + diphosphate [RHEA:22860]

Sub-pathway: NAD(+) from deamido-NAD(+) (L-Gln route)
Step 1 of 1: NAD(+) synthase (glutamine-hydrolyzing) (EC 6.3.5.1). Genes: nadE (Poly24_09010, A0A518JNX1)
  deamido-NAD(+) + L-glutamine + ATP + H2O = L-glutamate + AMP + diphosphate + NAD(+) + H(+) [RHEA:24384]

Pathway: NAD(+) biosynthesis (cofactor biosynthesis) in Rosistilla carotiformis.
